Organism: Vaccinium macrocarpon
Source: MapMan bin assignment (PLAZA 5.0)

RRNA (33):
vmacro01199, vmacro02034, vmacro02774, vmacro03080, vmacro04842, vmacro06127, vmacro08098, vmacro08707, vmacro08789, vmacro09141, vmacro10797, vmacro10896, vmacro11312, vmacro11838, vmacro12267, vmacro12803, vmacro14445, vmacro14743, vmacro16466, vmacro18719, vmacro18863, vmacro19217, vmacro19325, vmacro19338, vmacro19412,
vmacro19513, vmacro19664, vmacro19791, vmacro20549, vmacro20846, vmacro20973, vmacro21508, vmacro21897

Large ribosomal subunit (138):
vmacro00187, vmacro00355, vmacro00379, vmacro00677, vmacro00782, vmacro01258, vmacro01471, vmacro01777, vmacro02074, vmacro02439, vmacro02449, vmacro02459, vmacro02680, vmacro02705, vmacro02760, vmacro02806, vmacro02863, vmacro03122, vmacro03317, vmacro03951, vmacro04485, vmacro04768, vmacro04817, vmacro05102, vmacro05232,
vmacro05630, vmacro05697, vmacro05861, vmacro05977, vmacro06078, vmacro06270, vmacro06465, vmacro06485, vmacro06650, vmacro06661, vmacro06984, vmacro07005, vmacro07145, vmacro07162, vmacro07164, vmacro07166, vmacro07224, vmacro07293, vmacro07407, vmacro08066, vmacro08106, vmacro08169, vmacro08676, vmacro08710, vmacro09315,
vmacro09541, vmacro09775, vmacro09830, vmacro09982, vmacro10071, vmacro10156, vmacro10823, vmacro11191, vmacro11410, vmacro11609, vmacro11666, vmacro11855, vmacro11969, vmacro12243, vmacro12386, vmacro13218, vmacro13219, vmacro13281, vmacro13527, vmacro13693, vmacro14086, vmacro14119, vmacro14289, vmacro14350, vmacro14357,
vmacro14589, vmacro14652, vmacro14761, vmacro14802, vmacro14810, vmacro15009, vmacro15071, vmacro15136, vmacro15148, vmacro15453, vmacro15474, vmacro15525, vmacro15698, vmacro15782, vmacro16048, vmacro16111, vmacro16307, vmacro16548, vmacro16673, vmacro16863, vmacro16959, vmacro16996, vmacro17547, vmacro17863, vmacro18145,
vmacro18192, vmacro18360, vmacro18519, vmacro18756, vmacro18760, vmacro18824, vmacro18851, vmacro18897, vmacro18983, vmacro19198, vmacro19215, vmacro19222, vmacro19268, vmacro19737, vmacro19864, vmacro19872, vmacro20041, vmacro20066, vmacro20298, vmacro20354, vmacro20468, vmacro20581, vmacro20807, vmacro20836, vmacro20906,
vmacro21120, vmacro21224, vmacro21505, vmacro21510, vmacro21749, vmacro22114, vmacro22115, vmacro22217, vmacro22218, vmacro22219, vmacro22808, vmacro23032, vmacro23240

Small ribosomal subunit (105):
vmacro21002, vmacro03396, vmacro16622, vmacro12560, vmacro18124, vmacro17182, vmacro19748, vmacro02089, vmacro19551, vmacro21298, vmacro02586, vmacro05552, vmacro00734, vmacro01241, vmacro04570, vmacro17594, vmacro06775, vmacro13860, vmacro05653, vmacro13409, vmacro21017, vmacro13859, vmacro07131, vmacro09130, vmacro02884,
vmacro08410, vmacro07599, vmacro20315, vmacro19397, vmacro14463, vmacro02516, vmacro18090, vmacro11627, vmacro03820, vmacro17792, vmacro08361, vmacro16069, vmacro17478, vmacro09891, vmacro10596, vmacro10824, vmacro14994, vmacro06601, vmacro17595, vmacro07318, vmacro22537, vmacro20885, vmacro02588, vmacro14636, vmacro15553,
vmacro20903, vmacro13733, vmacro22087, vmacro15407, vmacro04720, vmacro18956, vmacro14914, vmacro05705, vmacro10597, vmacro07322, vmacro20059, vmacro16560, vmacro20035, vmacro08147, vmacro17593, vmacro11325, vmacro10825, vmacro18396, vmacro22127, vmacro12361, vmacro18075, vmacro14869, vmacro16900, vmacro15153, vmacro22359,
vmacro22849, vmacro07317, vmacro02801, vmacro21244, vmacro06834, vmacro20442, vmacro13695, vmacro09128, vmacro03107, vmacro15364, vmacro18820, vmacro13242, vmacro14508, vmacro01243, vmacro06776, vmacro09676, vmacro06528, vmacro11207, vmacro06773, vmacro07155, vmacro19046, vmacro21700, vmacro08699, vmacro11696, vmacro03440,
vmacro09082, vmacro02340, vmacro23529, vmacro02585, vmacro15795

Assembly (1):
vmacro13765

MapMan bin: Protein biosynthesis > ribosome biogenesis
Identifier: 17.1
Parent bin: Protein biosynthesis
Child terms with annotated genes: Protein biosynthesis > ribosome biogenesis > rRNA biosynthesis (33); Protein biosynthesis > ribosome biogenesis > large ribosomal subunit (LSU) (138); Protein biosynthesis > ribosome biogenesis > small ribosomal subunit (SSU) (105); Protein biosynthesis > ribosome biogenesis > ribosome assembly (1)
